Glycerophospholipid metabolism in Methanosarcina vacuolata Z-761
Subsystem of KBase model GCF_000969905.1, a genome-scale metabolic model of Methanosarcina vacuolata Z-761. It holds 24 reactions and 5 genes.
The model file names no subsystems; reactions are grouped by the subsystem or pathway that their identifiers have in BiGG, VMH, KEGG or MetaCyc, so a group may be only a fragment of its pathway.

1. Phosphatidylserine syntase (n-C14:0), EC 2.7.8.8
   L-Serine + CDP-1,2-ditetradecanoylglycerol -> CMP + 2 H+ + phosphatidylserine ditetradecanoyl  (cytosol)
   Genes: MSVAZ_RS17960

2. Phosphatidylserine decarboxylase (n-C14:0), EC 4.1.1.65
   2 H+ + phosphatidylserine ditetradecanoyl <-> CO2 + phosphatidylethanolamine ditetradecanoyl  (cytosol)
   Genes: MSVAZ_RS16755 and MSVAZ_RS17965

3. Phosphatidylserine syntase (n-C16:1), EC 2.7.8.8
   L-Serine + CDP-1,2-dihexadec-9-enoylglycerol -> CMP + 2 H+ + phosphatidylserine dihexadec-9-enoyl  (cytosol)
   Genes: MSVAZ_RS17960

4. Phosphatidylserine decarboxylase (n-C16:1), EC 4.1.1.65
   2 H+ + phosphatidylserine dihexadec-9-enoyl <-> CO2 + phosphatidylethanolamine dihexadec-9enoyl  (cytosol)
   Genes: MSVAZ_RS17965 and MSVAZ_RS16755

5. Phosphatidylglycerol synthase (n-C16:0), EC 2.7.8.5
   Glycerol-3-phosphate + CDP-1,2-dihexadecanoylglycerol <-> CMP + Phosphatidylglycerophosphate dihexadecanoyl  (cytosol)
   Genes: MSVAZ_RS01565 and MSVAZ_RS02510

6. Phosphatidylglycerol synthase (n-C18:1), EC 2.7.8.5
   Glycerol-3-phosphate + CDP-1,2-dioctadec-11-enoylglycerol <-> CMP + Phosphatidylglycerophosphate dioctadec-11-enoyl  (cytosol)
   Genes: MSVAZ_RS01565 and MSVAZ_RS02510

7. Phosphatidylserine syntase (n-C12:0), EC 2.7.8.8
   L-Serine + CDP-1,2-didodecanoylglycerol -> CMP + 2 H+ + phosphatidylserine didodecanoyl  (cytosol)
   Genes: MSVAZ_RS17960

8. Phosphatidylserine decarboxylase (n-C12:0), EC 4.1.1.65
   2 H+ + phosphatidylserine didodecanoyl <-> CO2 + phosphatidylethanolamine didodecanoyl  (cytosol)
   Genes: MSVAZ_RS17965 and MSVAZ_RS16755

9. Phosphatidylglycerol synthase (n-C14:1), EC 2.7.8.5
   Glycerol-3-phosphate + CDP-1,2-ditetradec-7-enoylglycerol <-> CMP + Phosphatidylglycerophosphate ditetradec-7-enoyl  (cytosol)
   Genes: MSVAZ_RS01565 and MSVAZ_RS02510

10. Phosphatidylserine syntase (n-C18:1), EC 2.7.8.8
   L-Serine + CDP-1,2-dioctadec-11-enoylglycerol -> CMP + 2 H+ + phosphatidylserine dioctadec-11-enoyl  (cytosol)
   Genes: MSVAZ_RS17960

11. Phosphatidylserine decarboxylase (n-C18:1), EC 4.1.1.65
   2 H+ + phosphatidylserine dioctadec-11-enoyl <-> CO2 + phosphatidylethanolamine dioctadec-11-enoyl  (cytosol)
   Genes: MSVAZ_RS16755 and MSVAZ_RS17965

12. Phosphatidylglycerol synthase (n-C14:0), EC 2.7.8.5
   Glycerol-3-phosphate + CDP-1,2-ditetradecanoylglycerol <-> CMP + Phosphatidylglycerophosphate ditetradecanoyl  (cytosol)
   Genes: MSVAZ_RS01565 and MSVAZ_RS02510

13. Phosphatidylserine syntase (n-C14:1), EC 2.7.8.8
   L-Serine + CDP-1,2-ditetradec-7-enoylglycerol -> CMP + 2 H+ + phosphatidylserine ditetradec-7-enoyl  (cytosol)
   Genes: MSVAZ_RS17960

14. Phosphatidylserine decarboxylase (n-C14:1), EC 4.1.1.65
   2 H+ + phosphatidylserine ditetradec-7-enoyl <-> CO2 + phosphatidylethanolamine ditetradec-7-enoyl  (cytosol)
   Genes: MSVAZ_RS17965 and MSVAZ_RS16755

15. Phosphatidylglycerol synthase (n-C12:0), EC 2.7.8.5
   Glycerol-3-phosphate + CDP-1,2-didodecanoylglycerol <-> CMP + Phosphatidylglycerophosphate didodecanoyl  (cytosol)
   Genes: MSVAZ_RS01565 and MSVAZ_RS02510

16. Phosphatidylserine syntase (n-C16:0), EC 2.7.8.8
   L-Serine + CDP-1,2-dihexadecanoylglycerol -> CMP + 2 H+ + phosphatidylserine dihexadecanoyl  (cytosol)
   Genes: MSVAZ_RS17960

17. Phosphatidylserine decarboxylase (n-C16:0), EC 4.1.1.65
   2 H+ + phosphatidylserine dihexadecanoyl <-> CO2 + phosphatidylethanolamine dihexadecanoyl  (cytosol)
   Genes: MSVAZ_RS16755 and MSVAZ_RS17965

18. Phosphatidylglycerol synthase (n-C16:1), EC 2.7.8.5
   Glycerol-3-phosphate + CDP-1,2-dihexadec-9-enoylglycerol <-> CMP + Phosphatidylglycerophosphate dihexadec-9-enoyl  (cytosol)
   Genes: MSVAZ_RS01565 and MSVAZ_RS02510

19. CDP-diacylglycerol synthetase (n-C18:0), EC 2.7.7.41
   CTP + 1,2-dioctadecanoyl-sn-glycerol 3-phosphate -> PPi + H+ + CDP-1,2-dioctadecanoylglycerol  (cytosol)

20. Phosphatidylserine syntase (n-C18:0), EC 2.7.8.8
   L-Serine + CDP-1,2-dioctadecanoylglycerol -> CMP + 2 H+ + phosphatidylserine dioctadecanoyl  (cytosol)
   Genes: MSVAZ_RS17960

21. Phosphatidylserine decarboxylase (n-C18:0), EC 4.1.1.65
   2 H+ + phosphatidylserine dioctadecanoyl <-> CO2 + phosphatidylethanolamine dioctadecanoyl  (cytosol)
   Genes: MSVAZ_RS16755 and MSVAZ_RS17965

22. Phosphatidylglycerol synthase (n-C18:0), EC 2.7.8.5
   Glycerol-3-phosphate + CDP-1,2-dioctadecanoylglycerol <-> CMP + Phosphatidylglycerophosphate dioctadecanoyl  (cytosol)
   Genes: MSVAZ_RS01565 and MSVAZ_RS02510

23. cardiolipin synthase (periplasmic, n-C18:0)
   Glycerol + cardiolipin tetraoctadecanoyl -> 2 Phosphatidylglycerol dioctadecanoyl  (cytosol)

24. cardiolipin hydrolase (periplasm, n-C18:0)
   1,2-dioctadecanoyl-sn-glycerol 3-phosphate + Phosphatidylglycerol dioctadecanoyl -> H2O + cardiolipin tetraoctadecanoyl  (cytosol)

Genes: MSVAZ_RS17960, MSVAZ_RS16755, MSVAZ_RS17965, MSVAZ_RS01565, MSVAZ_RS02510